Organism: Steroidobacter denitrificans DSM 18526, genome GCF_001579945.1 (Gammaproteobacteria); 1 of 17 orthologous groups of one pathway present.

- Ycf37, Photosystem I assembly protein Ycf37, contains TPR repeats (COG5714): ACG33_RS06730 (WP_066919790.1, 495 aa)
Not found in this genome: PsaA (COG5701), PsaB (COG5702), PsaC (COG5703), PsaD (COG5704), PsaE (COG5705), PsaF (COG5706), PsaI (COG5707), PsaJ (COG5708), PsaK (COG5709), PsaL (COG5710), PsaM (COG5711), Ycf4 (COG5712), Ycf3 (COG5713), Ycf33 (COG5715), LHCA5 (COG5743), PsaX (COG5745)

Pathway or system: Photosystem I.
